A KEGG organism pathway
Organism: Enterobacter ludwigii EcWSU1 (Prokaryotes > Bacteria > Enterobacteria > Enterobacter)
Derived from the reference map by orthology, which does not show that the pathway is active here.

Reaction sequence 1 (genes listed for only part of it):
1) Palmitoyl-CoA => trans-Hexadec-2-enoyl-CoA. Palmitoyl-CoA + FAD <=> trans-Hexadec-2-enoyl-CoA + FADH2 (R01279, EC 1.3.99.-). Catalysed by acyl-CoA dehydrogenase: fadE (EcWSU1_00835).
2) trans-Hexadec-2-enoyl-CoA <=> (S)-3-Hydroxyhexadecanoyl-CoA. (S)-3-Hydroxyhexadecanoyl-CoA <=> trans-Hexadec-2-enoyl-CoA + H2O (R04738, EC 4.2.1.17). Catalysed by enoyl-CoA hydratase: paaF (EcWSU1_02058); 3-hydroxyacyl-CoA dehydrogenase / enoyl-CoA hydratase / 3-hydroxybutyryl-CoA epimerase: fadJ (EcWSU1_03213); 3-hydroxyacyl-CoA dehydrogenase / enoyl-CoA hydratase / 3-hydroxybutyryl-CoA epimerase / enoyl-CoA isomerase: fadB (EcWSU1_04336).
3) (S)-3-Hydroxyhexadecanoyl-CoA <=> 3-Oxopalmitoyl-CoA. (S)-3-Hydroxyhexadecanoyl-CoA + NAD+ <=> 3-Oxopalmitoyl-CoA + NADH + H+ (R04737, EC 1.1.1.35). Catalysed by 3-hydroxyacyl-CoA dehydrogenase / enoyl-CoA hydratase / 3-hydroxybutyryl-CoA epimerase: fadJ; 3-hydroxyacyl-CoA dehydrogenase / enoyl-CoA hydratase / 3-hydroxybutyryl-CoA epimerase / enoyl-CoA isomerase: fadB.
4) 3-Oxopalmitoyl-CoA <=> Tetradecanoyl-CoA + Acetyl-CoA. Tetradecanoyl-CoA + Acetyl-CoA <=> CoA + 3-Oxopalmitoyl-CoA (R03991, EC 2.3.1.16). Catalysed by acetyl-CoA acyltransferase: fadI (EcWSU1_03214), fadA (EcWSU1_04337).
5) Tetradecanoyl-CoA => trans-Tetradec-2-enoyl-CoA. Tetradecanoyl-CoA + FAD <=> trans-Tetradec-2-enoyl-CoA + FADH2 (R03990, EC 1.3.99.-). Catalysed by acyl-CoA dehydrogenase: fadE.
6) trans-Tetradec-2-enoyl-CoA <=> (S)-3-Hydroxytetradecanoyl-CoA. (S)-3-Hydroxytetradecanoyl-CoA <=> trans-Tetradec-2-enoyl-CoA + H2O (R04740, EC 4.2.1.17). Catalysed by enoyl-CoA hydratase: paaF; 3-hydroxyacyl-CoA dehydrogenase / enoyl-CoA hydratase / 3-hydroxybutyryl-CoA epimerase: fadJ; 3-hydroxyacyl-CoA dehydrogenase / enoyl-CoA hydratase / 3-hydroxybutyryl-CoA epimerase / enoyl-CoA isomerase: fadB.
7) (S)-3-Hydroxytetradecanoyl-CoA <=> 3-Oxotetradecanoyl-CoA. (S)-3-Hydroxytetradecanoyl-CoA + NAD+ <=> 3-Oxotetradecanoyl-CoA + NADH (R04739, EC 1.1.1.35). Catalysed by 3-hydroxyacyl-CoA dehydrogenase / enoyl-CoA hydratase / 3-hydroxybutyryl-CoA epimerase: fadJ; 3-hydroxyacyl-CoA dehydrogenase / enoyl-CoA hydratase / 3-hydroxybutyryl-CoA epimerase / enoyl-CoA isomerase: fadB.
8) 3-Oxotetradecanoyl-CoA <=> Lauroyl-CoA + Acetyl-CoA. Lauroyl-CoA + Acetyl-CoA <=> CoA + 3-Oxotetradecanoyl-CoA (R03858, EC 2.3.1.16). Catalysed by acetyl-CoA acyltransferase: fadI, fadA.
9) Lauroyl-CoA => 2-trans-Dodecenoyl-CoA. Lauroyl-CoA + FAD <=> 2-trans-Dodecenoyl-CoA + FADH2 (R03857, EC 1.3.99.-). Catalysed by acyl-CoA dehydrogenase: fadE.
10) 2-trans-Dodecenoyl-CoA <=> (S)-3-Hydroxydodecanoyl-CoA. (S)-3-Hydroxydodecanoyl-CoA <=> 2-trans-Dodecenoyl-CoA + H2O (R04170, EC 4.2.1.17). Catalysed by enoyl-CoA hydratase: paaF; 3-hydroxyacyl-CoA dehydrogenase / enoyl-CoA hydratase / 3-hydroxybutyryl-CoA epimerase: fadJ; 3-hydroxyacyl-CoA dehydrogenase / enoyl-CoA hydratase / 3-hydroxybutyryl-CoA epimerase / enoyl-CoA isomerase: fadB.
11) (S)-3-Hydroxydodecanoyl-CoA <=> 3-Oxododecanoyl-CoA. (S)-3-Hydroxydodecanoyl-CoA + NAD+ <=> 3-Oxododecanoyl-CoA + NADH + H+ (R04741, EC 1.1.1.35). Catalysed by 3-hydroxyacyl-CoA dehydrogenase / enoyl-CoA hydratase / 3-hydroxybutyryl-CoA epimerase: fadJ; 3-hydroxyacyl-CoA dehydrogenase / enoyl-CoA hydratase / 3-hydroxybutyryl-CoA epimerase / enoyl-CoA isomerase: fadB.
12) 3-Oxododecanoyl-CoA <=> Decanoyl-CoA + Acetyl-CoA. Decanoyl-CoA + Acetyl-CoA <=> CoA + 3-Oxododecanoyl-CoA (R04742, EC 2.3.1.16). Catalysed by acetyl-CoA acyltransferase: fadI, fadA.
13) Decanoyl-CoA => trans-Dec-2-enoyl-CoA. Decanoyl-CoA + FAD <=> trans-Dec-2-enoyl-CoA + FADH2 (R04754, EC 1.3.99.-). Catalysed by acyl-CoA dehydrogenase: fadE.
14) trans-Dec-2-enoyl-CoA <=> (S)-Hydroxydecanoyl-CoA. (S)-Hydroxydecanoyl-CoA <=> trans-Dec-2-enoyl-CoA + H2O (R04744, EC 4.2.1.17). Catalysed by enoyl-CoA hydratase: paaF; 3-hydroxyacyl-CoA dehydrogenase / enoyl-CoA hydratase / 3-hydroxybutyryl-CoA epimerase: fadJ; 3-hydroxyacyl-CoA dehydrogenase / enoyl-CoA hydratase / 3-hydroxybutyryl-CoA epimerase / enoyl-CoA isomerase: fadB.
15) (S)-Hydroxydecanoyl-CoA <=> 3-Oxodecanoyl-CoA. Reaction R04743. No gene is listed for this step.
16) 3-Oxodecanoyl-CoA <=> Octanoyl-CoA + Acetyl-CoA. Octanoyl-CoA + Acetyl-CoA <=> CoA + 3-Oxodecanoyl-CoA (R03778, EC 2.3.1.16). Catalysed by acetyl-CoA acyltransferase: fadI, fadA.
17) Octanoyl-CoA => trans-Oct-2-enoyl-CoA. Octanoyl-CoA + FAD <=> trans-Oct-2-enoyl-CoA + FADH2 (R03777, EC 1.3.99.-). Catalysed by acyl-CoA dehydrogenase: fadE.
18) trans-Oct-2-enoyl-CoA <=> (S)-3-Hydroxyoctanoyl-CoA. (S)-3-Hydroxyoctanoyl-CoA <=> trans-Oct-2-enoyl-CoA + H2O (R04746, EC 4.2.1.17). Catalysed by enoyl-CoA hydratase: paaF; 3-hydroxyacyl-CoA dehydrogenase / enoyl-CoA hydratase / 3-hydroxybutyryl-CoA epimerase: fadJ; 3-hydroxyacyl-CoA dehydrogenase / enoyl-CoA hydratase / 3-hydroxybutyryl-CoA epimerase / enoyl-CoA isomerase: fadB.
19) (S)-3-Hydroxyoctanoyl-CoA <=> 3-Oxooctanoyl-CoA. (S)-3-Hydroxyoctanoyl-CoA + NAD+ <=> 3-Oxooctanoyl-CoA + NADH + H+ (R04745, EC 1.1.1.35). Catalysed by 3-hydroxyacyl-CoA dehydrogenase / enoyl-CoA hydratase / 3-hydroxybutyryl-CoA epimerase: fadJ; 3-hydroxyacyl-CoA dehydrogenase / enoyl-CoA hydratase / 3-hydroxybutyryl-CoA epimerase / enoyl-CoA isomerase: fadB.
20) 3-Oxooctanoyl-CoA <=> Hexanoyl-CoA + Acetyl-CoA. Hexanoyl-CoA + Acetyl-CoA <=> CoA + 3-Oxooctanoyl-CoA (R04747, EC 2.3.1.16). Catalysed by acetyl-CoA acyltransferase: fadI, fadA.
21) Hexanoyl-CoA => trans-Hex-2-enoyl-CoA. Hexanoyl-CoA + FAD <=> trans-Hex-2-enoyl-CoA + FADH2 (R04751, EC 1.3.99.-). Catalysed by acyl-CoA dehydrogenase: fadE.
22) trans-Hex-2-enoyl-CoA <=> (S)-Hydroxyhexanoyl-CoA. (S)-Hydroxyhexanoyl-CoA <=> trans-Hex-2-enoyl-CoA + H2O (R04749, EC 4.2.1.17). Catalysed by enoyl-CoA hydratase: paaF; 3-hydroxyacyl-CoA dehydrogenase / enoyl-CoA hydratase / 3-hydroxybutyryl-CoA epimerase: fadJ; 3-hydroxyacyl-CoA dehydrogenase / enoyl-CoA hydratase / 3-hydroxybutyryl-CoA epimerase / enoyl-CoA isomerase: fadB.
23) (S)-Hydroxyhexanoyl-CoA <=> 3-Oxohexanoyl-CoA. (S)-Hydroxyhexanoyl-CoA + NAD+ <=> 3-Oxohexanoyl-CoA + NADH + H+ (R04748, EC 1.1.1.35). Catalysed by 3-hydroxyacyl-CoA dehydrogenase / enoyl-CoA hydratase / 3-hydroxybutyryl-CoA epimerase: fadJ; 3-hydroxyacyl-CoA dehydrogenase / enoyl-CoA hydratase / 3-hydroxybutyryl-CoA epimerase / enoyl-CoA isomerase: fadB.
24) 3-Oxohexanoyl-CoA <=> Butanoyl-CoA + Acetyl-CoA. Acetyl-CoA + Butanoyl-CoA <=> CoA + 3-Oxohexanoyl-CoA (R01177, EC 2.3.1.16, 2.3.1.9). Catalysed by acetyl-CoA C-acetyltransferase: atoB (EcWSU1_01825), yqeF (EcWSU1_03658); acetyl-CoA acyltransferase: fadI, fadA.
25) Butanoyl-CoA => Crotonoyl-CoA. Butanoyl-CoA + FAD <=> FADH2 + Crotonoyl-CoA (R01175, EC 1.3.99.-). Catalysed by acyl-CoA dehydrogenase: fadE.
26) Crotonoyl-CoA <=> (S)-3-Hydroxybutanoyl-CoA. (S)-3-Hydroxybutanoyl-CoA <=> Crotonoyl-CoA + H2O (R03026, EC 4.2.1.17). Catalysed by enoyl-CoA hydratase: paaF; 3-hydroxyacyl-CoA dehydrogenase / enoyl-CoA hydratase / 3-hydroxybutyryl-CoA epimerase: fadJ; 3-hydroxyacyl-CoA dehydrogenase / enoyl-CoA hydratase / 3-hydroxybutyryl-CoA epimerase / enoyl-CoA isomerase: fadB.
27) (S)-3-Hydroxybutanoyl-CoA <=> Acetoacetyl-CoA. (S)-3-Hydroxybutanoyl-CoA + NAD+ <=> Acetoacetyl-CoA + NADH + H+ (R01975, EC 1.1.1.35). Catalysed by 3-hydroxyacyl-CoA dehydrogenase / enoyl-CoA hydratase / 3-hydroxybutyryl-CoA epimerase: fadJ; 3-hydroxyacyl-CoA dehydrogenase / enoyl-CoA hydratase / 3-hydroxybutyryl-CoA epimerase / enoyl-CoA isomerase: fadB.
28) Acetoacetyl-CoA <=> Acetyl-CoA. 2 Acetyl-CoA <=> CoA + Acetoacetyl-CoA (R00238, EC 2.3.1.16, 2.3.1.9). Catalysed by acetyl-CoA C-acetyltransferase: atoB, yqeF; acetyl-CoA acyltransferase: fadI, fadA.

Further reactions:
  Hexadecanoic acid <=> Palmitoyl-CoA. ATP + Hexadecanoic acid + CoA <=> AMP + Palmitoyl-CoA + Diphosphate (R01280, EC 6.2.1.3). Catalysed by long-chain-fatty-acid---CoA ligase: fadD (EcWSU1_02730).
  (S)-3-Hydroxybutanoyl-CoA <=> (R)-3-Hydroxybutanoyl-CoA (R03276, EC 5.1.2.3). Catalysed by 3-hydroxyacyl-CoA dehydrogenase / enoyl-CoA hydratase / 3-hydroxybutyryl-CoA epimerase: fadJ; 3-hydroxyacyl-CoA dehydrogenase / enoyl-CoA hydratase / 3-hydroxybutyryl-CoA epimerase / enoyl-CoA isomerase: fadB.
  Acyl-carrier protein + Long-chain fatty acid <=> Long-chain acyl-[acyl-carrier protein]. ATP + Long-chain fatty acid + Acyl-carrier protein <=> AMP + Diphosphate + Long-chain acyl-[acyl-carrier protein] (R01406, EC 6.2.1.20). Catalysed by acyl-[acyl-carrier-protein]-phospholipid O-acyltransferase / long-chain-fatty-acid--[acyl-carrier-protein] ligase: aas (EcWSU1_03636).
  cis,cis-3,6-Dodecadienoyl-CoA <=> trans,cis-Lauro-2,6-dienoyl-CoA (R04756, EC 5.3.3.8). Catalysed by 3-hydroxyacyl-CoA dehydrogenase / enoyl-CoA hydratase / 3-hydroxybutyryl-CoA epimerase / enoyl-CoA isomerase: fadB.
  Primary alcohol <=> Aldehyde. Primary alcohol + NAD+ <=> Aldehyde + NADH + H+ (R00623, EC 1.1.1.1). Catalysed by alcohol dehydrogenase: yjgB (EcWSU1_02523); S-(hydroxymethyl)glutathione dehydrogenase / alcohol dehydrogenase: frmA (EcWSU1_02119); acetaldehyde dehydrogenase / alcohol dehydrogenase: adhE (EcWSU1_02588); alcohol dehydrogenase, propanol-preferring: adhP (EcWSU1_02309).
  Aldehyde <=> Fatty acid. Aldehyde + NAD+ + H2O <=> Fatty acid + NADH + H+ (R00631, EC 1.2.1.3). Catalysed by aldehyde dehydrogenase (NAD+): betB (EcWSU1_00526).
  Oxidized rubredoxin => Reduced rubredoxin. 2 Reduced rubredoxin + NAD+ + H+ <=> 2 Oxidized rubredoxin + NADH (R02000, EC 1.18.1.3). Catalysed by 3-phenylpropionate/trans-cinnamate dioxygenase ferredoxin reductase component: thcD (EcWSU1_03730).

This pathway is Fatty acid degradation - Enterobacter ludwigii EcWSU1.
KEGG pathway eec00071
Class: Metabolism > Lipid metabolism

Modules complete in this genome:
  beta-Oxidation, acyl-CoA synthesis (M00086)
  beta-Oxidation (M00087)
